Organism: Amborella trichopoda
Source: MapMan bin assignment (PLAZA 5.0)

Genes assigned to this bin (17):
ATR0065G003, ATR0225G038, ATR0225G043, ATR0584G266, ATR0681G003, ATR0681G307, ATR0693G090, ATR0743G034, ATR0743G079, ATR0763G008, ATR0763G205, ATR0763G229, ATR0767G085, ATR0804G017, ATR0804G021, ATR0804G022, ATR0804G039

MapMan bin: Secondary metabolism > terpenoids > terpene biosynthesis > mono-/sesquiterpene-/diterpene synthase
Identifier: 9.1.4.2
Parent bin: Secondary metabolism > terpenoids > terpene biosynthesis
